Methionine biosynthesis in Cylindrospermopsis raciborskii N8

Genome GCF_018139025.1 (Cyanobacteriota); 4 of 10 orthologous groups present.

- ThrA, Homoserine dehydrogenase (COG0460; EC 1.1.1.3): J9B92_RS09280 (WP_006275607.1, 429 aa)
- MetH1, Methionine synthase I (cobalamin-dependent), methyltransferase domain (COG0646; EC 2.1.1.13): J9B92_RS15925 (WP_211941958.1, 1175 aa)
- MetH2, Methionine synthase I, cobalamin-binding domain (COG1410; EC 2.1.1.13): J9B92_RS15925 (WP_211941958.1, 1175 aa)
- MetK, S-adenosylmethionine synthetase (COG0192; EC 2.5.1.6): J9B92_RS03290 (WP_057178278.1, 423 aa)
Not found in this genome: MetA (COG1897), MetC (COG0626), MET2 (COG2021), MET17 (COG2873), MetE (COG0620), MetK2 (COG1812)
